Organism: Amycolatopsis albispora. Proteins placed by automatic annotation (unreviewed entries).

Sub-pathway: 7,8-dihydroneopterin triphosphate from GTP
Step 1 of 1: GTP cyclohydrolase I (EC 3.5.4.16). Genes: folE (A4R43_03915, A0A344L151), folE (A4R43_26815, A0A344LL97), folE (A4R43_29510, A0A344LLH0)
  GTP + H2O = 7,8-dihydroneopterin 3'-triphosphate + formate + H(+) [RHEA:17473]

Pathway: 7,8-dihydroneopterin triphosphate biosynthesis (cofactor biosynthesis) in Amycolatopsis albispora.
